Clusters of the STRING functional association network
Organism: Acholeplasma laidlawii PG-8A

Mixed, incl. Metalloenzyme, LuxS/M16 peptidase-like, and Reproduction: acpP, queA, ACL_RS01955, folC, ACL_RS03425, plsC, folA, thyA, argE, ACL_RS03450, ACL_RS03460, ACL_RS03465, ACL_RS03470, ACL_RS03485, sepF, ACL_RS03505, ychF, ftsZ, tgt, ACL_RS03525, trpB, acpT
Mixed, incl. Metalloenzyme, LuxS/M16 peptidase-like, and Folate biosynthesis: acpP, ACL_RS01955, folC, ACL_RS03425, plsC, folA, thyA, argE, ACL_RS03450, ACL_RS03460, ACL_RS03465, ACL_RS03470, acpT
Mixed, incl. Folate biosynthesis, and Peptidase M20: folC, ACL_RS03425, plsC, folA, thyA, argE, ACL_RS03450
Metalloenzyme, LuxS/M16 peptidase-like, and Molecular carrier activity: acpP, ACL_RS01955, ACL_RS03460, ACL_RS03465, ACL_RS03470, acpT
Mixed, incl. Reproduction, and Queuosine biosynthesis: queA, sepF, ACL_RS03505, ychF, ftsZ, tgt, ACL_RS03525
Mixed, incl. tRNA modification, and Disulfide oxidoreductase activity: tadA, ACL_RS00305, gidA, gidB, ACL_RS07380, ACL_RS00595, trxB1, ACL_RS00605, ecfA, ACL_RS00615, ACL_RS07105, truA, ACL_RS00640, rsmI, birA, ACL_RS02455, ACL_RS03885, ACL_RS03995, ACL_RS04010, ribF, truB, trx, ACL_RS07325, thiI, trxB4, tilS, trmE
Mixed, incl. Disulfide oxidoreductase activity, and Biotin transport: ACL_RS00595, trxB1, ACL_RS00605, ecfA, ACL_RS00615, ACL_RS07105, truA, ACL_RS00640, rsmI, birA, ACL_RS02455, ACL_RS03885, trx, ACL_RS07325, trxB4
ABC transporter, CbiO/EcfA subunit, and Biotin transport: ecfA, ACL_RS00615, ACL_RS07105, birA, ACL_RS03885
Disulfide oxidoreductase activity, and YdhG-like domain: ACL_RS00595, trxB1, ACL_RS00605, ACL_RS02455, trx, trxB4
Mixed, incl. tRNA modification, and Cytidylyltransferase-like: tadA, ACL_RS00305, gidA, gidB, ACL_RS07380, ACL_RS03995, ACL_RS04010, ribF, truB, thiI, tilS, trmE
Mixed, incl. MnmG, N-terminal domain, and RNA (guanine-N7)-methylation: ACL_RS00305, gidA, gidB, ACL_RS07380, trmE
Mixed, incl. Peptidase U32, and DJ-1/PfpI: ACL_RS01670, ACL_RS01675, ACL_RS01680, ylqF, rnhB, ACL_RS01705, ACL_RS01710, ACL_RS01720, ACL_RS01725, tpx, ACL_RS04110
Mixed, incl. Peptidase U32, and DJ-1/PfpI: ACL_RS01705, ACL_RS01710, ACL_RS01720, ACL_RS01725, tpx, ACL_RS04110
Mixed, incl. Ribonuclease HII, and Circularly permuted (CP)-type guanine nucleotide-binding (G) domain: ACL_RS01670, ACL_RS01675, ACL_RS01680, ylqF, rnhB
Mostly uncharacterized, incl. ROK family, and SIR2-like domain: ACL_RS05210, ACL_RS05215, ACL_RS05220, ACL_RS05225, ACL_RS05230, ACL_RS05235, ACL_RS05240, ACL_RS05245, pgm, ACL_RS05260, glk
Mixed, incl. SIR2-like domain, and lysyl-tRNA aminoacylation: ACL_RS05210, ACL_RS05215, ACL_RS05220, ACL_RS05225, ACL_RS05230, ACL_RS05235
Mixed, incl. ROK family, and Glycosyl hydrolases family 16: ACL_RS05240, ACL_RS05245, pgm, ACL_RS05260, glk
Mixed, incl. Phenylalanine, tyrosine and tryptophan biosynthesis, and Mismatch repair: ACL_RS01035, ACL_RS01040, rlmH, mscL, ACL_RS01055, aroF, tyrA, aroB, aroA, aroH, aroE, aroC, ACL_RS01095, ACL_RS04310, gpsA, der, cmk, ACL_RS04335, aroQ, aroK, miaA, mutL, mutS, ACL_RS04370, ACL_RS04375, ACL_RS04385
Mixed, incl. Mismatch repair, and Chorismate biosynthetic process: ACL_RS04310, gpsA, der, cmk, ACL_RS04335, aroQ, aroK, miaA, mutL, mutS, ACL_RS04370, ACL_RS04375
Mismatch repair, and Chorismate biosynthetic process: aroQ, aroK, miaA, mutL, mutS
Mixed, incl. Alditol phosphate metabolic process, and Pseudouridine synthase, RsuA/RluB/E/F, catalytic domain: ACL_RS04310, gpsA, der, cmk, ACL_RS04335
Structural constituent of ribosome: rpmE, rpsQ, rpsN, rpsK, rpsI, tuf, rplI, rpsP, rpsD
Phenylalanine, tyrosine and tryptophan biosynthesis, and Ketone biosynthetic process: ACL_RS01035, ACL_RS01040, rlmH, mscL, ACL_RS01055, aroF, tyrA, aroB, aroA, aroH, aroE, aroC, ACL_RS01095
Chorismate metabolic process: tyrA, aroA, aroH, aroE, aroC
Mixed, incl. Ketone biosynthetic process, and Mechanosensitive ion channel activity: ACL_RS01035, ACL_RS01040, rlmH, mscL, ACL_RS01055
Mixed, incl. Fatty acid biosynthesis, and Polyamine binding: plsX, ACL_RS02105, accB, accC, accD, accA, fabH1, fabD, fabG1, fabB, fabZ, trxB2, ACL_RS02340, ACL_RS02345, ACL_RS02350, potA, ACL_RS02360, ACL_RS02365, ACL_RS02370, nusB, xseA, xseB, ACL_RS02390, recN, mucB, ACL_RS02410, nfo, ACL_RS02420, ACL_RS02515, fabG2, fabH2, ach1, ACL_RS02540, phaZ, rlmD, ACL_RS02555, ACL_RS02560, plsY, ACL_RS03680, ACL_RS03685, ACL_RS03940, potA-2, ACL_RS06355, ACL_RS06360, ACL_RS06365
Mixed, incl. Fatty acid biosynthesis, and TRAM domain: plsX, ACL_RS02105, accB, accC, accD, accA, fabH1, fabD, fabG1, fabB, fabZ, trxB2, ACL_RS02340, ACL_RS02345, ACL_RS02350, ACL_RS02515, fabG2, fabH2, ach1, ACL_RS02540, phaZ, rlmD, ACL_RS02555, ACL_RS02560, plsY, ACL_RS03680, ACL_RS03685, ACL_RS03940
Fatty acid metabolism, and Phospholipid metabolism: plsX, accB, accC, accD, accA, fabH1, fabD, fabG1, fabB, fabZ, trxB2, ACL_RS02340, ACL_RS02345, ACL_RS02350, plsY
Fatty acid metabolism: accB, accC, accD, accA, fabH1, fabD, fabG1, fabB, fabZ, trxB2
Fatty acid synthase activity: fabH1, fabD, fabG1, fabB, fabZ
Mixed, incl. TRAM domain, and Alpha/beta hydrolase fold: ACL_RS02515, fabG2, fabH2, ach1, ACL_RS02540, phaZ, rlmD, ACL_RS02555, ACL_RS02560
Alpha/beta hydrolase fold, and KR domain: fabG2, fabH2, ach1, ACL_RS02540, phaZ
Mixed, incl. Polyamine binding, and ABC-type polyamine transporter activity: potA, ACL_RS02360, ACL_RS02365, ACL_RS02370, nusB, xseA, xseB, ACL_RS02390, recN, mucB, ACL_RS02410, nfo, ACL_RS02420, potA-2, ACL_RS06355, ACL_RS06360, ACL_RS06365
DNA catabolic process, and Host cell: nusB, xseA, xseB, ACL_RS02390, recN
